A KEGG organism pathway
Organism: Gloeomargarita lithophora (Prokaryotes > Bacteria > Cyanobacteriota > Gloeomargarita)
Derived from the reference map by orthology, which does not show that the pathway is active here.

Reaction sequence 1 (genes listed for only part of it):
(1) Pyruvate => (R)-2-Methylmalate. Reaction R07399. No gene is listed for this step.
(2) (R)-2-Methylmalate <=> 2-Methylmaleate. (R)-2-Methylmalate <=> 2-Methylmaleate + H2O (R03896, EC 4.2.1.35). Catalysed by 3-isopropylmalate/(R)-2-methylmalate dehydratase large subunit: leuC (GlitD10_0731); 3-isopropylmalate/(R)-2-methylmalate dehydratase small subunit: leuD (GlitD10_1615).
(3) 2-Methylmaleate <=> D-erythro-3-Methylmalate. 2-Methylmaleate + H2O <=> D-erythro-3-Methylmalate (R03898, EC 4.2.1.35). Catalysed by 3-isopropylmalate/(R)-2-methylmalate dehydratase large subunit: leuC; 3-isopropylmalate/(R)-2-methylmalate dehydratase small subunit: leuD.
(4) D-erythro-3-Methylmalate <=> 2-Oxobutanoate. 2-Oxobutanoate + CO2 + NADH + H+ <=> D-erythro-3-Methylmalate + NAD+ (R00994, EC 1.1.1.85). Catalysed by 3-isopropylmalate dehydrogenase: leuB (GlitD10_2226).

Further reactions:
Pyruvate => (S)-2-Acetolactate. (S)-2-Acetolactate + CO2 <=> 2 Pyruvate (R00226, EC 2.2.1.6). Catalysed by acetolactate synthase I/II/III large subunit: ilvG-2 (GlitD10_1089), ilvG-3 (GlitD10_1608); acetolactate synthase I/III small subunit: ilvN (GlitD10_2315).
(S)-2-Acetolactate => (R)-Acetoin. (S)-2-Acetolactate <=> (R)-Acetoin + CO2 (R02948, EC 4.1.1.5). Catalysed by acetolactate decarboxylase: alsD (GlitD10_2209).

Name of this pathway: C5-Branched dibasic acid metabolism - Gloeomargarita lithophora
KEGG pathway glt00660
Class: Metabolism > Carbohydrate metabolism
